Lipid A biosynthesis in Thermomonospora curvata DSM 43183

Genome GCF_000024385.1 (Actinomycetota); 1 of 9 orthologous groups present.

- LpxP, Palmitoleoyl-ACP: Kdo2-lipid-IV acyltransferase (COG1560; EC 2.3.1.242): TCUR_RS10395 (WP_012852451.1, 304 aa)
  (9Z)-hexadecenoyl-[ACP] + alpha-Kdo-(2->4)-alpha-Kdo-(2->6)-lipid IVA (E. coli) = (9Z)-hexadecenoyl-(Kdo)2-lipid IVA (E. coli) + holo-[ACP]
Not found in this genome: LpxA (COG1043), LpxC (COG0774), LpxD (COG1044), LpxB (COG0763), LpxK (COG1663), KdsA (COG2877), KdsB (COG1212), KdtA (COG1519)
